Predicted complex HEMK1-MTRF1L-SSR2
Organism: Homo sapiens
Complex Portal accession: CPX-23109

Components:
- SSR2 (Translocon-associated protein subunit beta, UniProt P43308)
- MTRF1L (Peptide chain release factor 1-like, mitochondrial, UniProt Q9UGC7)
- HEMK1 (MTRF1L release factor glutamine methyltransferase, UniProt Q9Y5R4)

hu.MAP: huMAP3_14016.1
Evidence: machine learning method evidence used in automatic assertion (ECO:0008004)